Riboflavin biosynthesis in Pseudomonas agarici

Class: Cofactor biosynthesis. Proteins placed by automatic annotation (unreviewed entries).

Sub-pathway: 2-hydroxy-3-oxobutyl phosphate from D-ribulose 5-phosphate
Step 1 of 1: 3,4-dihydroxy-2-butanone-4-phosphate synthase (EC 4.1.99.12). Genes: ribB (AWM79_01300, A0A0X1SVR3)
  D-ribulose 5-phosphate = (2S)-2-hydroxy-3-oxobutyl phosphate + formate + H(+) [RHEA:18457]

Sub-pathway: 5-amino-6-(D-ribitylamino)uracil from GTP
Step 1 of 4: GTP cyclohydrolase II (EC 3.5.4.25). Genes: ribA (AWM79_01330, A0A0X1T7R5)
  GTP + 4 H2O = 2,5-diamino-6-hydroxy-4-(5-phosphoribosylamino)-pyrimidine + formate + 2 phosphate + 3 H(+) [RHEA:23704]
Step 2 of 4: diaminohydroxyphosphoribosylaminopyrimidine deaminase (EC 3.5.4.26); 5-amino-6-(5-phosphoribosylamino)uracil reductase (EC 1.1.1.193). Genes: AWM79_01290 (A0A0X1SVR6)
  2,5-diamino-6-hydroxy-4-(5-phosphoribosylamino)-pyrimidine + H2O + H(+) = 5-amino-6-(5-phospho-D-ribosylamino)uracil + NH4(+) [RHEA:21868]
  5-amino-6-(5-phospho-D-ribitylamino)uracil + NADP(+) = 5-amino-6-(5-phospho-D-ribosylamino)uracil + NADPH + H(+) [RHEA:17845]

Sub-pathway: riboflavin from 2-hydroxy-3-oxobutyl phosphate and 5-amino-6-(D-ribitylamino)uracil
Step 1 of 2: 6,7-dimethyl-8-ribityllumazine synthase (EC 2.5.1.78). Genes: ribH (AWM79_01305, A0A0X1SVR1), ribH (AWM79_09215, A0A0X1T099)
  (2S)-2-hydroxy-3-oxobutyl phosphate + 5-amino-6-(D-ribitylamino)uracil = 6,7-dimethyl-8-(1-D-ribityl)lumazine + phosphate + 2 H2O + H(+) [RHEA:26152]
